A KEGG organism pathway
Organism: Blastochloris tepida (Prokaryotes > Bacteria > Alphaproteobacteria > Blastochloris)
The steps and any description are KEGG's general ones. This genome's genes are matched to them by orthology.

Genes
- mfd (BLTE_09630): transcription-repair-coupling factor [K03723; EC 5.6.2.4]
- uvrA (BLTE_11710): UvrABC system protein A [K03701]
- uvrB (BLTE_31290): UvrABC system protein B [K03702]
- uvrC (BLTE_03890): UvrABC system protein C [K03703]
- pcrA (BLTE_00550): DNA helicase [K03657; EC 5.6.2.4]
- polA (BLTE_31590): DNA polymerase I [K02335; EC 2.7.7.7]
- ligA (BLTE_02930): DNA ligase [K01972; EC 6.5.1.2]

This pathway is Nucleotide excision repair - Blastochloris tepida.
KEGG pathway blag03420
Class: Genetic Information Processing > Replication and repair

Nucleotide excision repair (NER) is a mechanism to recognize and repair bulky DNA damage caused by compounds, environmental carcinogens, and exposure to UV-light. In humans hereditary defects in the NER pathway are linked to at least three diseases: xeroderma pigmentosum (XP), Cockayne syndrome (CS), and trichothiodystrophy (TTD). The repair of damaged DNA involves at least 30 polypeptides within two different sub-pathways of NER known as transcription-coupled repair (TCR-NER) and global genome repair (GGR-NER). TCR refers to the expedited repair of lesions located in the actively transcribed strand of genes by RNA polymerase II (RNAP II). In GGR-NER the first step of damage recognition involves XPC-hHR23B complex together with XPE complex (in prokaryotes, uvrAB complex). The following steps of GGR-NER and TCR-NER are similar.
